One subsystem of EMBL GEMs Streptacidiphilus melanogenes NBRC 103184, a genome-scale metabolic model of Streptacidiphilus melanogenes NBRC 103184: 4 reactions and 2 genes.
The model file names no subsystems; reactions are grouped by the subsystem or pathway that their identifiers have in BiGG, VMH, KEGG or MetaCyc, so a group may be only a fragment of its pathway.

reaction | equation | compartment | EC | gene rule | PMID
Galactose 1 phosphate uridylyltransferase | Alpha-D-Galactose 1-phosphate + H+ + UTP ⇌ Diphosphate + UDPgalactose | cytosol | 2.7.7.64 | WP_042376740.1 | -
Raffinose galactohydrolase | H2O + Raffinose → D-Galactose + Sucrose | cytosol | 3.2.1.22 | WP_042385696.1 | -
Beta-glucuronidase (tryptophanyl) | H2O + Tryptophanyl-beta-D-glucuronide → D-Glucuronate + H+ + L-Tryptophan | cytosol | - | - | -
Glucuronosyltransferase (tryptophanyl) | L-Tryptophan + UDP-D-glucuronate ⇌ UDP + Tryptophanyl-beta-D-glucuronide | cytosol | - | - | -

Subsystem: Galactose metabolism